Cortisol synthesis and secretion - Pteropus alecto (black flying fox)
KEGG pathway pale04927
Organism: Pteropus alecto (black flying fox) (Eukaryotes > Animals > Mammals > Chiroptera)
The steps and any description are KEGG's general ones. This genome's genes are matched to them by orthology.
Class: Organismal Systems > Endocrine system

Cortisol is the main endogenous glucocorticoid, which affects a plethora of physiological functions, e.g., lipid and glucose metabolism, metabolic homeostasis and adaptation to stress. Cortisol production is primarily regulated by corticotropin (ACTH) in zona fasciculata. The stimulatory effect of ACTH on cortisol synthesis depends on cAMP dependent signaling, but also involves membrane depolarization and increased cytosolic Ca2+. Each of cAMP and Ca2+ induces the expression of StAR, stimulating intramitochondrial cholesterol transfer, as well as the steroidogenic enzymes in the pathway from cholesterol to cortisol (e.g., CHE, CYP17A1, CYP11B1).

[Interactions and regulation (reference wiring, genes placed by orthology)]
- MC2R binds MRAP.
- POMC activates MC2R.
- MC2R activates 102884106 [GNAS]/102889764 [GNAS].
- 102884106 [GNAS]/102889764 [GNAS] activates ADCY1 group (ADCY1, ADCY2, ADCY3, ADCY4, ADCY5, ADCY6, ADCY7, ADCY8, ADCY9).
- ADCY1 group activates 3',5'-Cyclic AMP.
- 3',5'-Cyclic AMP activates PRKACB/PRKACA.
- PRKACB/PRKACA inhibits KCNK2.
- PRKACB/PRKACA activates NR5A1, NR4A1, SP1, PBX1 and CREB1 group (CREB1, ATF2, ATF4, CREB3L4, CREB3L3, CREB3L2, CREB3, CREB3L1, CREB5, ATF6B).
- NR5A1 induces expression of 102881458 [CYP11B1], 102884618 [CYP17A], STAR and NCEH1.
- KCNK2 indirectly activates CACNA1G/CACNA1H/CACNA1I.
- CREB1 group induces expression of STAR, 102881458 [CYP11B1], 102884618 [CYP17A] and NCEH1.
- PBX1 induces expression of 102881458 [CYP11B1], 102884618 [CYP17A], STAR and NCEH1.
- SP1 induces expression of 102881458 [CYP11B1], 102884618 [CYP17A], STAR and NCEH1.
- NR4A1 induces expression of 102881458 [CYP11B1], 102884618 [CYP17A], STAR and NCEH1.
- AGT activates AGTR1.
- AGTR1 activates GNA11/102877919 [GNAQ].
- GNA11/102877919 [GNAQ] activates PLCB3 group (PLCB3, PLCB4, PLCB1, PLCB2).
- GNA11/102877919 [GNAQ] indirectly inhibits KCNK2.
- PLCB3 group activates D-myo-Inositol 1,4,5-trisphosphate.
- D-myo-Inositol 1,4,5-trisphosphate activates ITPR1/ITPR2/ITPR3.
- NR0B1 inhibits NR5A1.
- Calcium cation inhibits KCNK2.

[Genes]
- 102891879: 3 beta-hydroxysteroid dehydrogenase/Delta 5-->4-isomerase [K00070; EC 1.1.1.145, 5.3.3.1]
- 102881458: cytochrome P450 11B1, mitochondrial isoform X1 [K00497; EC 1.14.15.4]
- 102894190: cholesterol side-chain cleavage enzyme, mitochondrial isoform X1 [K00498; EC 1.14.15.6]
- 102884618: steroid 17-alpha-hydroxylase/17,20 lyase [K00512; EC 1.14.14.19, 1.14.14.32]
- 102898380: steroid 21-hydroxylase [K00513; EC 1.14.14.16]
- AGTR1 (102895602): type-1 angiotensin II receptor [K04166]
- MC2R (102898827): adrenocorticotropic hormone receptor [K04200]
- PRKACB (102877853): cAMP-dependent protein kinase catalytic subunit beta isoform X1 [K04345; EC 2.7.11.11]
- PRKACA (102886679): cAMP-dependent protein kinase catalytic subunit alpha [K04345; EC 2.7.11.11]
- ATF4 (102896553): cyclic AMP-dependent transcription factor ATF-4 [K04374]
- ATF2 (102889014): cyclic AMP-dependent transcription factor ATF-2 isoform X1 [K04450]
- NR4A1 (102884629): nuclear receptor subfamily 4 group A member 1 [K04465]
- 102884106: neuroendocrine secretory protein 55-like [K04632]
- 102889764: guanine nucleotide-binding protein G(s) subunit alpha isoforms XLas [K04632]
- 102877919: guanine nucleotide-binding protein G(q) subunit alpha [K04634]
- GNA11 (102888619): guanine nucleotide-binding protein subunit alpha-11 [K04635]
- SP1 (102894100): transcription factor Sp1 isoform X1 [K04684]
- CACNA1C (102882682): voltage-dependent L-type calcium channel subunit alpha-1C isoform X2 [K04850]
- CACNA1D (102888351): voltage-dependent L-type calcium channel subunit alpha-1D [K04851]
- CACNA1F (102893611): voltage-dependent L-type calcium channel subunit alpha-1F isoform X1 [K04853]
- CACNA1G (102889039): voltage-dependent T-type calcium channel subunit alpha-1G isoform X6 [K04854]
- CACNA1H (102890816): voltage-dependent T-type calcium channel subunit alpha-1H isoform X2 [K04855]
- CACNA1I (102882076): LOW QUALITY PROTEIN: voltage-dependent T-type calcium channel subunit alpha-1I [K04856]
- CACNA1S (102896136): voltage-dependent L-type calcium channel subunit alpha-1S [K04857]
- KCNA4 (102897170): potassium voltage-gated channel subfamily A member 4 [K04877]
- KCNK2 (102885724): potassium channel subfamily K member 2 isoform X2 [K04913]
- KCNK3 (102882388): potassium channel subfamily K member 3 [K04914]
- ITPR1 (102894982): inositol 1,4,5-trisphosphate receptor type 1 [K04958]
- ITPR2 (102896356): inositol 1,4,5-trisphosphate receptor type 2 isoform X1 [K04959]
- ITPR3 (102881783): inositol 1,4,5-trisphosphate receptor type 3 [K04960]
- POMC (102881636): pro-opiomelanocortin [K05228]
- PLCB3 (102879238): 1-phosphatidylinositol 4,5-bisphosphate phosphodiesterase beta-3 [K05858; EC 3.1.4.11]
- PLCB4 (102885207): 1-phosphatidylinositol 4,5-bisphosphate phosphodiesterase beta-4 isoform X1 [K05858; EC 3.1.4.11]
- PLCB1 (102885781): 1-phosphatidylinositol 4,5-bisphosphate phosphodiesterase beta-1 [K05858; EC 3.1.4.11]
- PLCB2 (102885953): 1-phosphatidylinositol 4,5-bisphosphate phosphodiesterase beta-2 [K05858; EC 3.1.4.11]
- CREB1 (102888198): cyclic AMP-responsive element-binding protein 1 isoform X1 [K05870]
- ADCY1 (102887497): adenylate cyclase type 1 [K08041; EC 4.6.1.1]
- ADCY2 (102893265): adenylate cyclase type 2 [K08042; EC 4.6.1.1]
- ADCY3 (102886232): adenylate cyclase type 3 [K08043; EC 4.6.1.1]
- ADCY4 (102890575): adenylate cyclase type 4 [K08044; EC 4.6.1.1]
- ADCY5 (102897495): adenylate cyclase type 5 [K08045; EC 4.6.1.1]
- ADCY6 (102890588): adenylate cyclase type 6 isoform X2 [K08046; EC 4.6.1.1]
- ADCY7 (102881535): adenylate cyclase type 7 [K08047; EC 4.6.1.1]
- ADCY8 (102896789): adenylate cyclase type 8 isoform X1 [K08048; EC 4.6.1.1]
- ADCY9 (102885676): adenylate cyclase type 9 [K08049; EC 4.6.1.1]
- NR5A1 (102892452): steroidogenic factor 1 isoform X1 [K08560]
- NR0B1 (102892369): nuclear receptor subfamily 0 group B member 1 [K08562]
- CREB5 (102884583): cyclic AMP-responsive element-binding protein 5 isoform X1 [K09047]
- CREB3L4 (102878515): cyclic AMP-responsive element-binding protein 3-like protein 4 [K09048]
- CREB3L3 (102879289): cyclic AMP-responsive element-binding protein 3-like protein 3 [K09048]
- CREB3L2 (102882888): cyclic AMP-responsive element-binding protein 3-like protein 2 isoform X1 [K09048]
- CREB3 (102886510): cyclic AMP-responsive element-binding protein 3 isoform X1 [K09048]
- CREB3L1 (102894633): cyclic AMP-responsive element-binding protein 3-like protein 1 isoform X1 [K09048]
- ATF6B (102898128): cyclic AMP-dependent transcription factor ATF-6 beta isoform X3 [K09049]
- PBX1 (102898077): pre-B-cell leukemia transcription factor 1 [K09355]
- AGT (102892951): angiotensinogen [K09821]
- LDLR (102888790): LOW QUALITY PROTEIN: low-density lipoprotein receptor [K12473]
- SCARB1 (102895483): scavenger receptor class B member 1 [K13885]
- NCEH1 (102885919): LOW QUALITY PROTEIN: neutral cholesterol ester hydrolase 1 [K14349; EC 3.1.1.-]
- ORAI1 (102883130): calcium release-activated calcium channel protein 1 isoform X1 [K16056]
- STAR (102881135): steroidogenic acute regulatory protein, mitochondrial [K16931]
- PDE8A (102891335): high affinity cAMP-specific and IBMX-insensitive 3',5'-cyclic phosphodiesterase 8A [K18437; EC 3.1.4.53]
- PDE8B (102893743): high affinity cAMP-specific and IBMX-insensitive 3',5'-cyclic phosphodiesterase 8B [K18437; EC 3.1.4.53]
- MRAP (102898168): melanocortin-2 receptor accessory protein [K22398]
